A KEGG organism pathway
Organism: Hordeum vulgare subsp. vulgare (domesticated barley) (Eukaryotes > Plants > Monocots > Grass family)
The steps and any description are KEGG's general ones. This genome's genes are matched to them by orthology.

## Genes
123396129: 1-phosphatidylinositol-3-phosphate 5-kinase [K00921; EC 2.7.1.150]
123409935: 1-phosphatidylinositol-3-phosphate 5-kinase [K00921; EC 2.7.1.150]
123410610: 1-phosphatidylinositol-3-phosphate 5-kinase [K00921; EC 2.7.1.150]
123413479: 1-phosphatidylinositol-3-phosphate 5-kinase [K00921; EC 2.7.1.150]
123425544: 1-phosphatidylinositol-3-phosphate 5-kinase [K00921; EC 2.7.1.150]
123428564: 1-phosphatidylinositol-3-phosphate 5-kinase [K00921; EC 2.7.1.150]
123444760: 1-phosphatidylinositol-3-phosphate 5-kinase [K00921; EC 2.7.1.150]
123448528: 1-phosphatidylinositol-3-phosphate 5-kinase [K00921; EC 2.7.1.150]
123428119: alpha-N-acetylglucosaminidase [K01205; EC 3.2.1.50]
123448878: alpha-N-acetylglucosaminidase [K01205; EC 3.2.1.50]
123447674: cathepsin B-like protease 2 [K01363; EC 3.4.22.1]
123447675: cathepsin B-like protease 2 [K01363; EC 3.4.22.1]
123396943: cathepsin H [K01366; EC 3.4.22.16]
123427353: vacuolar-processing enzyme beta-isozyme 1-like [K01369; EC 3.4.22.34]
123427364: vacuolar-processing enzyme beta-isozyme 1-like [K01369; EC 3.4.22.34]
123445702: vacuolar-processing enzyme-like [K01369; EC 3.4.22.34]
123400121: cysteine proteinase 1-like [K01373; EC 3.4.22.41]
123427573: N4-(beta-N-acetylglucosaminyl)-L-asparaginase [K01444; EC 3.5.1.26]
123425756: V-type H+-transporting ATPase subunit H [K02144]
123413431: V-type H+-transporting ATPase subunit A [K02145; EC 7.1.2.2]
123443779: V-type H+-transporting ATPase subunit d [K02146]
123406953: V-type proton ATPase subunit B 1 [K02147]
123452666: V-type proton ATPase subunit C-like [K02148]
123413913: V-type proton ATPase subunit E [K02150]
123443687: V-type H+-transporting ATPase subunit F [K02151]
123427724: V-type H+-transporting ATPase subunit G [K02152]
123409800: V-type H+-transporting ATPase subunit e [K02153]
123444969: V-type proton ATPase subunit a1 [K02154]
123395270: V-type proton ATPase 16 kDa proteolipid subunit-like [K02155]
123443856: V-type H+-transporting ATPase 21kDa proteolipid subunit [K03661]
123428169: putative chloride channel-like protein CLC-g isoform X1 [K05016]
123440764: serine/threonine-protein kinase mTOR [K07203; EC 2.7.11.1]
123395670: regulatory associated protein of mTOR [K07204]
123444266: ras-related protein Rab7-like [K07897; EC 3.6.5.2]
123447142: ras-related protein Rab7-like [K07897; EC 3.6.5.2]
123448354: ras-related protein Rab7-like [K07897; EC 3.6.5.2]
123447134: target of rapamycin complex subunit LST8 [K08266]
123395719: vesicle-associated membrane protein 721-like [K08515]
123401502: telomere length regulation protein [K11137]
123450031: AP-2 complex subunit alpha [K11824]
123401465: AP-2 complex subunit mu-1 [K11826]
123396586: AP-2 complex subunit sigma-1 [K11827]
123448314: beta-galactosidase [K12309; EC 3.2.1.23]
123429816: hexosaminidase [K12373; EC 3.2.1.52]
123442922: hexosaminidase [K12373; EC 3.2.1.52]
123445087: hexosaminidase [K12373; EC 3.2.1.52]
123449290: hexosaminidase [K12373; EC 3.2.1.52]
123452215: hexosaminidase [K12373; EC 3.2.1.52]
123410217: cystinosin [K12386]
123448610: AP-1 complex subunit beta-1 [K12392]
123452549: AP-1 complex subunit sigma 1/2 [K12394]
123438595: AP-3 complex subunit delta [K12396]
123445704: AP-3 complex subunit beta [K12397]
123449236: AP-3 complex subunit sigma [K12399]
123445199: AP-4 complex subunit epsilon-1 [K12400]
123425265: AP-4 complex subunit mu-1 [K12402]
123452994: amino acid transporter ANT1-like isoform X1 [K14209]
123402984: protein NRT1/ PTR FAMILY 8.3-like [K14638]
123412192: protein NRT1/ PTR FAMILY 8.3-like isoform X1 [K14638]
123425399: protein NRT1/ PTR FAMILY 8.3-like [K14638]
123442623: protein NRT1/ PTR FAMILY 8.2-like [K14638]
123445025: protein NRT1/ PTR FAMILY 8.2-like [K14638]
123446735: protein NRT1/ PTR FAMILY 8.3-like [K14638]
123449215: protein NRT1/ PTR FAMILY 8.3-like isoform X1 [K14638]
123451011: protein NRT1/ PTR FAMILY 8.3-like [K14638]
123400962: biogenesis of lysosome-related organelles complex 1 subunit 2 [K16750]
123448358: vacuolar protein sorting-associated protein 26A/B [K18466]
123401358: vacuolar protein sorting-associated protein 29 [K18467]
123452787: vacuolar protein sorting-associated protein 35 [K18468]
123405913: AP-5 complex subunit beta-1 [K19022]
123427923: AP-5 complex subunit zeta-1 [K19025]
123442956: spatacsin [K19026]
123443805: zinc finger FYVE domain-containing protein 26 [K19027]
123426525: vacuolar protein sorting-associated protein 11 [K20179]
123444053: vacuolar protein sorting-associated protein 16 [K20180]
123452156: vacuolar protein sorting-associated protein 18 [K20181]
123424488: vacuolar protein sorting-associated protein 33A [K20182]
123447516: Vam6/Vps39-like protein vacuolar protein sorting-associated protein 39 [K20183]
123428377: vacuolar protein sorting-associated protein 41 [K20184]
123398448: biogenesis of lysosome-related organelles complex 1 subunit 1 [K20185]
123436254: TELO2-interacting protein 1 [K20403]
123452122: KxDL motif-containing protein 1 [K20818]
123397542: metal transporter Nramp6-like [K21398]
123449639: metal transporter Nramp5-like [K21398]
123401296: phosphatidylinositol 3,5-bisphosphate 5-phosphatase [K22913; EC 3.1.3.-]
123410150: phosphatidylinositol 3,5-bisphosphate 5-phosphatase [K22913; EC 3.1.3.-]
123413578: phosphatidylinositol 3,5-bisphosphate 5-phosphatase [K22913; EC 3.1.3.-]
123449625: phosphatidylinositol 3,5-bisphosphate 5-phosphatase [K22913; EC 3.1.3.-]
123443688: rabconnectin-3a [K24155]
123411944: rabconnectin-3b [K24738]

Name of this pathway: Lysosome - Hordeum vulgare subsp. vulgare (domesticated barley)
KEGG pathway hvg04142
Class: Cellular Processes > Transport and catabolism

Lysosomes are membrane-delimited organelles in animal cells serving as the cell's main digestive compartment to which all sorts of macromolecules are delivered for degradation. They contain more than 40 hydrolases in an acidic environment (pH of about 5). After synthesis in the ER, lysosomal enzymes are decorated with mannose-6-phosphate residues, which are recognized by mannose-6-phosphate receptors in the trans-Golgi network. They are packaged into clathrin-coated vesicles and are transported to late endosomes. Substances for digestion are acquired by the lysosomes via a series of processes including endocytosis, phagocytosis, and autophagy.
